Glutathione biosynthesis in Roseinatronobacter monicus

Class: Sulfur metabolism. Proteins placed by automatic annotation (unreviewed entries).

Sub-pathway: glutathione from L-cysteine and L-glutamate
Step 2 of 2: glutathione synthase (EC 6.3.2.3). Genes: gshB (BD293_1422, A0A543KCL6)
  gamma-L-glutamyl-L-cysteine + glycine + ATP = glutathione + ADP + phosphate + H(+) [RHEA:13557]
